Pathway: Porphyrin metabolism - Erwinia tracheiphila
KEGG pathway etp00860
Organism: Erwinia tracheiphila (Prokaryotes > Bacteria > Enterobacteria > Erwinia)
Derived from the reference map by orthology, which does not show that the pathway is active here.
Only part of this genome's gene assignments is listed here.
Class: Metabolism > Metabolism of cofactors and vitamins

Porphyrins are a group of chemical compounds with the backbone ring structure consisting of four linked pyrrole units. Metal complexes of porphyrins, as well as those of corrinoids with the one-carbon shorter ring structure, play important biological roles. They include iron-containing heme, magnesium-containing chlorophyll, nickel-containing coenzyme F430 and cobalt-containing cobamide (such as vitamin B12 coenzyme) as shown in this map.

Heme biosynthesis, plants and bacteria, glutamate => heme (module M00121, complete in this genome)
1) L-Glutamate => L-Glutamyl-tRNA(Glu). tRNA(Glu) + L-Glutamate + ATP <=> L-Glutamyl-tRNA(Glu) + Diphosphate + AMP (R05578, EC 6.1.1.17). Catalysed by glutamyl-tRNA synthetase: gltX (LU633_18150).
2) L-Glutamyl-tRNA(Glu) => (S)-4-Amino-5-oxopentanoate. L-Glutamyl-tRNA(Glu) + NADPH + H+ <=> (S)-4-Amino-5-oxopentanoate + tRNA(Glu) + NADP+ (R04109, EC 1.2.1.70). Catalysed by glutamyl-tRNA reductase: hemA (LU633_14535).
3) (S)-4-Amino-5-oxopentanoate => 5-Aminolevulinate. 5-Aminolevulinate <=> (S)-4-Amino-5-oxopentanoate (R02272, EC 5.4.3.8). Catalysed by glutamate-1-semialdehyde 2,1-aminomutase: hemL (LU633_04950).
4) 5-Aminolevulinate => Porphobilinogen. 2 5-Aminolevulinate <=> Porphobilinogen + 2 H2O (R00036, EC 4.2.1.24). Catalysed by porphobilinogen synthase: hemB (LU633_11240).
5) Porphobilinogen => Hydroxymethylbilane. 4 Porphobilinogen + H2O <=> Hydroxymethylbilane + 4 Ammonia (R00084, EC 2.5.1.61). Catalysed by hydroxymethylbilane synthase: hemC (LU633_24890).
6) Hydroxymethylbilane => Uroporphyrinogen III. Hydroxymethylbilane <=> Uroporphyrinogen III + H2O (R03165, EC 4.2.1.75). Catalysed by uroporphyrinogen-III synthase: hemD (LU633_24895).
7) Uroporphyrinogen III => Coproporphyrinogen III. Uroporphyrinogen III <=> Coproporphyrinogen III + 4 CO2 (R03197, EC 4.1.1.37). Catalysed by uroporphyrinogen decarboxylase: hemE (LU633_01465).
8) Coproporphyrinogen III => Protoporphyrinogen IX. Coproporphyrinogen III + Oxygen <=> Protoporphyrinogen IX + 2 CO2 + 2 H2O (R03220, EC 1.3.3.3). Catalysed by coproporphyrinogen III oxidase: hemF (LU633_17980). Alternatively: Coproporphyrinogen III + 2 S-Adenosyl-L-methionine <=> Protoporphyrinogen IX + 2 CO2 + 2 L-Methionine + 2 5'-Deoxyadenosine (R06895, EC 1.3.98.3). Catalysed by oxygen-independent coproporphyrinogen III oxidase: hemN (LU633_24335).
9) Protoporphyrinogen IX => Protoporphyrin. Protoporphyrinogen IX + 3 Quinone <=> Protoporphyrin + 3 Hydroquinone (R09489, EC 1.3.5.3). Catalysed by menaquinone-dependent protoporphyrinogen oxidase: hemG (LU633_24665).
10) Protoporphyrin => Heme. Protoporphyrin + Fe2+ <=> Heme + 2 H+ (R00310, EC 4.98.1.1). Catalysed by protoporphyrin/coproporphyrin ferrochelatase: hemH (LU633_07065).

Siroheme biosynthesis, glutamyl-tRNA => siroheme (module M00846, complete in this genome)
1) L-Glutamyl-tRNA(Glu) => (S)-4-Amino-5-oxopentanoate. Reaction R04109 (hemA), as in step 2 of module M00121.
2) (S)-4-Amino-5-oxopentanoate => 5-Aminolevulinate. Reaction R02272 (hemL), as in step 3 of module M00121.
3) 5-Aminolevulinate => Porphobilinogen. Reaction R00036 (hemB), as in step 4 of module M00121.
4) Porphobilinogen => Hydroxymethylbilane. Reaction R00084 (hemC), as in step 5 of module M00121.
5) Hydroxymethylbilane => Uroporphyrinogen III. Reaction R03165 (hemD), as in step 6 of module M00121.
6) Uroporphyrinogen III => Precorrin 2. 2 S-Adenosyl-L-methionine + Uroporphyrinogen III <=> 2 S-Adenosyl-L-homocysteine + Precorrin 2 (R03194, EC 2.1.1.107). Catalysed by uroporphyrin-III C-methyltransferase / precorrin-2 dehydrogenase / sirohydrochlorin ferrochelatase: cysG (LU633_18310); uroporphyrin-III C-methyltransferase: hemX (LU633_24900).
7) Precorrin 2 => Sirohydrochlorin. Precorrin 2 + NAD+ <=> Sirohydrochlorin + NADH + H+ (R03947, EC 1.3.1.76). Catalysed by uroporphyrin-III C-methyltransferase / precorrin-2 dehydrogenase / sirohydrochlorin ferrochelatase: cysG.
8) Sirohydrochlorin => Siroheme. Siroheme + 2 H+ <=> Fe2+ + Sirohydrochlorin (R02864, EC 4.99.1.4). Catalysed by uroporphyrin-III C-methyltransferase / precorrin-2 dehydrogenase / sirohydrochlorin ferrochelatase: cysG.

Further reactions
- Coproporphyrin III => Fe-coproporphyrin III. Fe-coproporphyrin III + 2 H+ <=> Coproporphyrin III + Fe2+ (R11329, EC 4.99.1.9). Catalysed by protoporphyrin/coproporphyrin ferrochelatase: hemH.
- Uroporphyrinogen I => Coproporphyrinogen I. Uroporphyrinogen I <=> Coproporphyrinogen I + 4 CO2 (R04972, EC 4.1.1.37). Catalysed by uroporphyrinogen decarboxylase: hemE.
- Heme => Heme O. Heme + H2O + trans,trans-Farnesyl diphosphate <=> Heme O + Diphosphate (R07411, EC 2.5.1.141). Catalysed by heme o synthase: cyoE (LU633_22450).

Modules complete in this genome
- Heme biosynthesis, plants and bacteria, glutamate => heme (M00121)
- Siroheme biosynthesis, glutamyl-tRNA => siroheme (M00846)
